A KEGG organism pathway
Organism: Exiguobacterium acetylicum (Prokaryotes > Bacteria > Bacilli > Exiguobacterium)
The steps and any description are KEGG's general ones. This genome's genes are matched to them by orthology.

## Genes
- KKI46_10225: D-alanine--D-alanine ligase [K01921; EC 6.3.2.4]
- alr (KKI46_02785): alanine racemase [K01775; EC 5.1.1.1]
- alr (KKI46_15235): alanine racemase [K01775; EC 5.1.1.1]
- KKI46_10980: UDP-N-acetylmuramoyl-tripeptide--D-alanyl-D-alanine ligase [K01929; EC 6.3.2.10]
- mraY (KKI46_10975): phospho-N-acetylmuramoyl-pentapeptide-transferase [K01000; EC 2.7.8.13]
- murG (KKI46_10965): undecaprenyldiphospho-muramoylpentapeptide beta-N-acetylglucosaminyltransferase [K02563; EC 2.4.1.227]
- KKI46_02925: M15 family metallopeptidase [K07260; EC 3.4.17.14]
- KKI46_06055: D-alanyl-D-alanine carboxypeptidase family protein [K07260; EC 3.4.17.14]

This pathway is Vancomycin resistance - Exiguobacterium acetylicum.
KEGG pathway eace01502
Class: Human Diseases > Drug resistance: antimicrobial
